Organism: Oryza glaberrima
Source: OglaberrimaCyc enzyme list, placed on PMN pathways by enzyme name (computationally predicted pathway/genome database)

Steps:
1. NAD+ + ATP => H+ + NADP+ + ADP (EC 2.7.1, 2.7.1.23)
   enzyme: NAD kinase, encoded by ORGLA11G0051300, ORGLA09G0048100, ORGLA05G0128600

Genes (3): ORGLA11G0051300, ORGLA09G0048100, ORGLA05G0128600

The pathway described above is: NADP biosynthesis

Identifier: PWY-8148
Pathway class: NAD Metabolism
Linked pathways: NAD+ -> NAD Biosynthesis
Evidence in the reference record: experimental
